A KEGG organism pathway
Organism: Segatella oris (Prokaryotes > Bacteria > Bacteroidota > Segatella)
The steps and any description are KEGG's general ones. This genome's genes are matched to them by orthology.

Genes:
oprM_1 (NCTC13071_01858): Outer membrane protein oprM precursor [K12340]
NCTC13071_02171: outer membrane channel protein [K12340]
secDF (NCTC13071_00539): bifunctional preprotein translocase subunit SecD/SecF [K12257]
secE (NCTC13071_02514): Preprotein translocase subunit secE [K03073]
NCTC13071_02725: preprotein translocase subunit SecG [K03075]
secY (NCTC13071_02456): preprotein translocase subunit SecY [K03076]
yajC (NCTC13071_01369): preprotein translocase subunit YajC [K03210]
yidC (NCTC13071_01579): Oxa1Ec [K03217]
secA (NCTC13071_01758): preprotein translocase subunit SecA [K03070; EC 7.4.2.8]
ftsY (NCTC13071_01751): Cell division protein FtsY homolog [K03110]
ffh (NCTC13071_01274): Fifty-four homolog [K03106; EC 3.6.5.4]

This pathway is Bacterial secretion system - Segatella oris.
KEGG pathway poc03070
Class: Environmental Information Processing > Membrane transport

Gram-negative bacteria secrete a wide range of proteins whose functions include biogenesis of organelles, such as pilli and flagella, nutrient acquisition, virulence, and efflux of drugs and other toxins. Six distinct secretion systems have been shown to mediate protein export through the inner and outer membranes of Gram-negative bacteria. These pathways are highly conserved throughout the Gram-negative bacterial species. In Gram-positive bacteria, secreted proteins are commonly translocated across the single membrane by the Sec pathway or the two-arginine (Tat) pathway.
